A KEGG organism pathway
Organism: Plantactinospora sp. BB1 (Prokaryotes > Bacteria > Actinomycetota > Plantactinospora)
The steps and any description are KEGG's general ones. This genome's genes are matched to them by orthology.

Reaction sequence 1
1) Pyruvate + Thiamin diphosphate => 2-(alpha-Hydroxyethyl)thiamine diphosphate. Pyruvate + Thiamin diphosphate <=> 2-(alpha-Hydroxyethyl)thiamine diphosphate + CO2 (R00014, EC 1.2.4.1). Catalysed by pyruvate dehydrogenase E1 component: aceE (C6W10_27400).
2) 2-(alpha-Hydroxyethyl)thiamine diphosphate + Enzyme N6-(lipoyl)lysine <=> [Dihydrolipoyllysine-residue acetyltransferase] S-acetyldihydrolipoyllysine + Thiamin diphosphate (R03270, EC 1.2.4.1). Catalysed by pyruvate dehydrogenase E1 component: aceE.
3) [Dihydrolipoyllysine-residue acetyltransferase] S-acetyldihydrolipoyllysine => Acetyl-CoA + Enzyme N6-(dihydrolipoyl)lysine. Acetyl-CoA + Enzyme N6-(dihydrolipoyl)lysine <=> CoA + [Dihydrolipoyllysine-residue acetyltransferase] S-acetyldihydrolipoyllysine (R02569, EC 2.3.1.12). Catalysed by pyruvate dehydrogenase E2 component (dihydrolipoyllysine-residue acetyltransferase): sucB (C6W10_26990).
* Alternative to steps 1-3: Pyruvate => Acetyl-CoA. Pyruvate + CoA + NAD+ <=> Acetyl-CoA + CO2 + NADH + H+ (R00209, EC 1.2.1.104). Catalysed by pyruvate dehydrogenase E1 component: aceE; dihydrolipoyl dehydrogenase: lpdA (C6W10_26985); pyruvate dehydrogenase E2 component (dihydrolipoyllysine-residue acetyltransferase): sucB.
4) Enzyme N6-(dihydrolipoyl)lysine <=> Enzyme N6-(lipoyl)lysine. Enzyme N6-(dihydrolipoyl)lysine + NAD+ <=> Enzyme N6-(lipoyl)lysine + NADH + H+ (R07618, EC 1.8.1.4). Catalysed by dihydrolipoyl dehydrogenase: lpdA.

Reaction sequence 2
1) Octanoyl-[acp] => [Lipoyl-carrier protein E2]-N6-octanoyl-L-lysine. Octanoyl-[acp] + Lipoyl-carrier protein E2 <=> [Lipoyl-carrier protein E2]-N6-octanoyl-L-lysine + Acyl-carrier protein (R12427, EC 2.3.1.181). Catalysed by lipoyl(octanoyl) transferase: C6W10_27025.
2) [Lipoyl-carrier protein E2]-N6-octanoyl-L-lysine => Enzyme N6-(dihydrolipoyl)lysine. [Lipoyl-carrier protein E2]-N6-octanoyl-L-lysine + [Fe-S] cluster scaffold protein carrying a [4Fe-4S]2+ cluster + 2 S-Adenosyl-L-methionine + 2 Reduced [2Fe-2S] ferredoxin + 8 H+ <=> Enzyme N6-(dihydrolipoyl)lysine + [Fe-S] cluster scaffold protein + 2 Hydrogen sulfide + 4 Fe2+ + 2 L-Methionine + 2 5'-Deoxyadenosine + 2 Oxidized [2Fe-2S] ferredoxin (R12423, EC 2.8.1.8). Catalysed by lipoyl synthase: C6W10_27035.
3) From the substrate of step 1: Octanoyl-[acp] => [Glycine cleavage system H]-N6-octanoyl-L-lysine. Octanoyl-[acp] + Glycine cleavage system H <=> [Glycine cleavage system H]-N6-octanoyl-L-lysine + Acyl-carrier protein (R12428, EC 2.3.1.181). Catalysed by lipoyl(octanoyl) transferase: C6W10_27025.
4) [Glycine cleavage system H]-N6-octanoyl-L-lysine => Dihydrolipoylprotein. [Glycine cleavage system H]-N6-octanoyl-L-lysine + [Fe-S] cluster scaffold protein carrying a [4Fe-4S]2+ cluster + 2 S-Adenosyl-L-methionine + 2 Reduced [2Fe-2S] ferredoxin + 8 H+ <=> Dihydrolipoylprotein + [Fe-S] cluster scaffold protein + 2 Hydrogen sulfide + 4 Fe2+ + 2 L-Methionine + 2 5'-Deoxyadenosine + 2 Oxidized [2Fe-2S] ferredoxin (R12424, EC 2.8.1.8). Catalysed by lipoyl synthase: C6W10_27035.

Reaction sequence 3
1) Glycine + Lipoylprotein <=> [Protein]-S8-aminomethyldihydrolipoyllysine + CO2 (R03425, EC 1.4.4.2). Catalysed by glycine cleavage system P protein (glycine dehydrogenase): C6W10_00300.
2) [Protein]-S8-aminomethyldihydrolipoyllysine + Tetrahydrofolate <=> Dihydrolipoylprotein + 5,10-Methylenetetrahydrofolate + Ammonia (R04125, EC 2.1.2.10). Catalysed by glycine cleavage system T protein (aminomethyltransferase): gcvT (C6W10_26970).
3) Dihydrolipoylprotein <=> Lipoylprotein. Dihydrolipoylprotein + NAD+ <=> Lipoylprotein + NADH + H+ (R03815, EC 1.8.1.4). Catalysed by dihydrolipoyl dehydrogenase: lpdA.
4) From the substrate of step 2: Glycine + Tetrahydrofolate => Ammonia + 5,10-Methylenetetrahydrofolate. Glycine + Tetrahydrofolate + NAD+ <=> 5,10-Methylenetetrahydrofolate + Ammonia + CO2 + NADH + H+ (R01221, EC 1.4.1.27). Catalysed by glycine cleavage system P protein (glycine dehydrogenase): C6W10_00300; dihydrolipoyl dehydrogenase: lpdA; glycine cleavage system T protein (aminomethyltransferase): gcvT; glycine cleavage system H protein: gcvH (C6W10_00380).

Further reactions
* Links Enzyme N6-(dihydrolipoyl)lysine + 2-Methylpropanoyl-CoA and [Dihydrolipoyllysine-residue (2-methylpropanoyl)transferase] S-(2-methylpropanoyl)dihydrolipoyllysine. 2-Methylpropanoyl-CoA + Enzyme N6-(dihydrolipoyl)lysine <=> CoA + [Dihydrolipoyllysine-residue (2-methylpropanoyl)transferase] S-(2-methylpropanoyl)dihydrolipoyllysine (R02662, EC 2.3.1.168). Catalysed by 2-oxoisovalerate dehydrogenase E2 component (dihydrolipoyl transacylase): C6W10_30745.
* Links Enzyme N6-(dihydrolipoyl)lysine + (S)-2-Methylbutanoyl-CoA and [Dihydrolipoyllysine-residue (2-methylpropanoyl)transferase] S-(2-methylbutanoyl)dihydrolipoyllysine. (S)-2-Methylbutanoyl-CoA + Enzyme N6-(dihydrolipoyl)lysine <=> CoA + [Dihydrolipoyllysine-residue (2-methylpropanoyl)transferase] S-(2-methylbutanoyl)dihydrolipoyllysine (R03174, EC 2.3.1.168). Catalysed by 2-oxoisovalerate dehydrogenase E2 component (dihydrolipoyl transacylase): C6W10_30745.
* Links Enzyme N6-(dihydrolipoyl)lysine + 3-Methylbutanoyl-CoA and [Dihydrolipoyllysine-residue (2-methylpropanoyl)transferase] S-(3-methylbutanoyl)dihydrolipoyllysine. 3-Methylbutanoyl-CoA + Enzyme N6-(dihydrolipoyl)lysine <=> CoA + [Dihydrolipoyllysine-residue (2-methylpropanoyl)transferase] S-(3-methylbutanoyl)dihydrolipoyllysine (R04097, EC 2.3.1.168). Catalysed by 2-oxoisovalerate dehydrogenase E2 component (dihydrolipoyl transacylase): C6W10_30745.
* 2-Oxoglutarate + Thiamin diphosphate => 3-Carboxy-1-hydroxypropyl-ThPP. 2-Oxoglutarate + Thiamin diphosphate <=> 3-Carboxy-1-hydroxypropyl-ThPP + CO2 (R00621, EC 1.2.4.2). Catalysed by multifunctional 2-oxoglutarate metabolism enzyme: kgd (C6W10_10810).
* 3-Carboxy-1-hydroxypropyl-ThPP + Enzyme N6-(lipoyl)lysine <=> [Dihydrolipoyllysine-residue succinyltransferase] S-succinyldihydrolipoyllysine + Thiamin diphosphate (R03316, EC 1.2.4.2). Catalysed by multifunctional 2-oxoglutarate metabolism enzyme: kgd.
* Links Thiamin diphosphate + 3-Methyl-2-oxobutanoic acid and 2-Methyl-1-hydroxypropyl-ThPP. 3-Methyl-2-oxobutanoic acid + Thiamin diphosphate <=> 2-Methyl-1-hydroxypropyl-ThPP + CO2 (R07599, EC 1.2.4.4). Catalysed by 2-oxoisovalerate dehydrogenase E1 component subunit alpha: pdhA (C6W10_30755); 2-oxoisovalerate dehydrogenase E1 component subunit beta: C6W10_30750; 2-oxoisovalerate dehydrogenase E1 component: C6W10_27380.
* Links 2-Methyl-1-hydroxypropyl-ThPP + Enzyme N6-(lipoyl)lysine and Thiamin diphosphate + [Dihydrolipoyllysine-residue (2-methylpropanoyl)transferase] S-(2-methylpropanoyl)dihydrolipoyllysine. 2-Methyl-1-hydroxypropyl-ThPP + Enzyme N6-(lipoyl)lysine <=> [Dihydrolipoyllysine-residue (2-methylpropanoyl)transferase] S-(2-methylpropanoyl)dihydrolipoyllysine + Thiamin diphosphate (R07600, EC 1.2.4.4). Catalysed by 2-oxoisovalerate dehydrogenase E1 component subunit alpha: pdhA; 2-oxoisovalerate dehydrogenase E1 component subunit beta: C6W10_30750; 2-oxoisovalerate dehydrogenase E1 component: C6W10_27380.
* Links Thiamin diphosphate + 4-Methyl-2-oxopentanoate and 3-Methyl-1-hydroxybutyl-ThPP. 4-Methyl-2-oxopentanoate + Thiamin diphosphate <=> 3-Methyl-1-hydroxybutyl-ThPP + CO2 (R07601, EC 1.2.4.4). Catalysed by 2-oxoisovalerate dehydrogenase E1 component subunit alpha: pdhA; 2-oxoisovalerate dehydrogenase E1 component subunit beta: C6W10_30750; 2-oxoisovalerate dehydrogenase E1 component: C6W10_27380.
* Links 3-Methyl-1-hydroxybutyl-ThPP + Enzyme N6-(lipoyl)lysine and Thiamin diphosphate + [Dihydrolipoyllysine-residue (2-methylpropanoyl)transferase] S-(3-methylbutanoyl)dihydrolipoyllysine. 3-Methyl-1-hydroxybutyl-ThPP + Enzyme N6-(lipoyl)lysine <=> [Dihydrolipoyllysine-residue (2-methylpropanoyl)transferase] S-(3-methylbutanoyl)dihydrolipoyllysine + Thiamin diphosphate (R07602, EC 1.2.4.4). Catalysed by 2-oxoisovalerate dehydrogenase E1 component subunit alpha: pdhA; 2-oxoisovalerate dehydrogenase E1 component subunit beta: C6W10_30750; 2-oxoisovalerate dehydrogenase E1 component: C6W10_27380.
* Links Thiamin diphosphate + (S)-3-Methyl-2-oxopentanoic acid and 2-Methyl-1-hydroxybutyl-ThPP. (S)-3-Methyl-2-oxopentanoic acid + Thiamin diphosphate <=> 2-Methyl-1-hydroxybutyl-ThPP + CO2 (R07603, EC 1.2.4.4). Catalysed by 2-oxoisovalerate dehydrogenase E1 component subunit alpha: pdhA; 2-oxoisovalerate dehydrogenase E1 component subunit beta: C6W10_30750; 2-oxoisovalerate dehydrogenase E1 component: C6W10_27380.
* Links 2-Methyl-1-hydroxybutyl-ThPP + Enzyme N6-(lipoyl)lysine and Thiamin diphosphate + [Dihydrolipoyllysine-residue (2-methylpropanoyl)transferase] S-(2-methylbutanoyl)dihydrolipoyllysine. 2-Methyl-1-hydroxybutyl-ThPP + Enzyme N6-(lipoyl)lysine <=> [Dihydrolipoyllysine-residue (2-methylpropanoyl)transferase] S-(2-methylbutanoyl)dihydrolipoyllysine + Thiamin diphosphate (R07604, EC 1.2.4.4). Catalysed by 2-oxoisovalerate dehydrogenase E1 component subunit alpha: pdhA; 2-oxoisovalerate dehydrogenase E1 component subunit beta: C6W10_30750; 2-oxoisovalerate dehydrogenase E1 component: C6W10_27380.
* [Dihydrolipoyllysine-residue succinyltransferase] S-succinyldihydrolipoyllysine => Succinyl-CoA + Enzyme N6-(dihydrolipoyl)lysine. Succinyl-CoA + Enzyme N6-(dihydrolipoyl)lysine <=> CoA + [Dihydrolipoyllysine-residue succinyltransferase] S-succinyldihydrolipoyllysine (R02570, EC 2.3.1.61). Catalysed by multifunctional 2-oxoglutarate metabolism enzyme: kgd.

This pathway is Lipoic acid metabolism - Plantactinospora sp. BB1.
KEGG pathway plat00785
Class: Metabolism > Metabolism of cofactors and vitamins

Modules complete in this genome
* Glycine cleavage system (M00621)
* Pyruvate oxidation, pyruvate => acetyl-CoA (M00307)
* Lipoic acid biosynthesis, plants and bacteria, octanoyl-ACP => dihydrolipoyl-E2/H (M00881)
